# One carbon pool by folate - Pseudomonas versuta
KEGG pathway ppsy00670
Organism: Pseudomonas versuta (Prokaryotes > Bacteria > other Gammaproteobacteria > Pseudomonas)
Genes are placed on KEGG's reference pathway by orthology. The organism may not use every step.
Class: Metabolism > Metabolism of cofactors and vitamins

Betaine biosynthesis, choline => betaine (module M00555, complete in this genome)
1. Choline => Betaine aldehyde. Choline + Acceptor <=> Betaine aldehyde + Reduced acceptor (R01025, EC 1.1.99.1). Catalysed by choline dehydrogenase: AOC04_21920.
2. Betaine aldehyde => Betaine. Betaine aldehyde + NAD+ + H2O <=> Betaine + NADH + 2 H+ (R02565, EC 1.2.1.8). Catalysed by betaine-aldehyde dehydrogenase: AOC04_21925. Alternatively: Betaine aldehyde + NADP+ + H2O <=> Betaine + NADPH + 2 H+ (R02566, EC 1.2.1.8). Catalysed by betaine-aldehyde dehydrogenase: AOC04_21925.

C1-unit interconversion, prokaryotes (module M00140, partly present)
1. Tetrahydrofolate <=> 5,10-Methylenetetrahydrofolate. 5,10-Methylenetetrahydrofolate + Glycine + H2O <=> Tetrahydrofolate + L-Serine (R00945, EC 2.1.2.1). Catalysed by glycine hydroxymethyltransferase: glyA (AOC04_00310), glyA (AOC04_22060).
2. 5,10-Methylenetetrahydrofolate <=> 5,10-Methenyltetrahydrofolate. 5,10-Methylenetetrahydrofolate + NADP+ <=> 5,10-Methenyltetrahydrofolate + NADPH (R01220, EC 1.5.1.5). Catalysed by methylenetetrahydrofolate dehydrogenase (NADP+) / methenyltetrahydrofolate cyclohydrolase: AOC04_13750.
3. 5,10-Methenyltetrahydrofolate <=> 10-Formyltetrahydrofolate. 5,10-Methenyltetrahydrofolate + H2O <=> 10-Formyltetrahydrofolate + H+ (R01655, EC 3.5.4.9). Catalysed by methylenetetrahydrofolate dehydrogenase (NADP+) / methenyltetrahydrofolate cyclohydrolase: AOC04_13750.
4. 10-Formyltetrahydrofolate <=> Tetrahydrofolate. Reaction R00943. No gene is listed for this step.

Methionine degradation (module M00035, partly present)
1. L-Methionine => S-Adenosyl-L-methionine. Orthophosphate + Diphosphate + S-Adenosyl-L-methionine <=> ATP + L-Methionine + H2O (R00177, EC 2.5.1.6). Catalysed by S-adenosylmethionine synthetase: AOC04_21830.
2. S-Adenosyl-L-methionine => S-Adenosyl-L-homocysteine. Reaction R04858. No gene is listed for this step.
3. S-Adenosyl-L-homocysteine => L-Homocysteine. S-Adenosyl-L-homocysteine + H2O <=> Adenosine + L-Homocysteine (R00192, EC 3.13.2.1). Catalysed by adenosylhomocysteinase: AOC04_21715.
4. L-Serine + L-Homocysteine => L-Cystathionine. Reaction R01290. No gene is listed for this step.

Further reactions
* 5-Methyltetrahydrofolate <=> Tetrahydrofolate. 5-Methyltetrahydrofolate + L-Homocysteine <=> Tetrahydrofolate + L-Methionine (R00946, EC 2.1.1.13). Catalysed by 5-methyltetrahydrofolate--homocysteine methyltransferase: AOC04_08090.
* Tetrahydrofolate <=> 5,10-Methylenetetrahydrofolate. [Protein]-S8-aminomethyldihydrolipoyllysine + Tetrahydrofolate <=> Dihydrolipoylprotein + 5,10-Methylenetetrahydrofolate + Ammonia (R04125, EC 2.1.2.10). Catalysed by glycine cleavage system T protein (aminomethyltransferase): gcvT (AOC04_14835), AOC04_19375.
* 5,10-Methylenetetrahydrofolate <=> Dihydrofolate. dUMP + 5,10-Methylenetetrahydrofolate <=> Dihydrofolate + dTMP (R02101, EC 2.1.1.45). Catalysed by thymidylate synthase: thyA (AOC04_21370).
* Dihydrofolate <=> Tetrahydrofolate. Tetrahydrofolate + NAD+ <=> Dihydrofolate + NADH + H+ (R00936, EC 1.5.1.3). Catalysed by dihydrofolate reductase: AOC04_21425; dihydromonapterin reductase / dihydrofolate reductase: AOC04_15960.
* Dihydrofolate <=> Tetrahydrofolate. Tetrahydrofolate + NADP+ <=> Dihydrofolate + NADPH + H+ (R00939, EC 1.5.1.3). Catalysed by dihydrofolate reductase: AOC04_21425; dihydromonapterin reductase / dihydrofolate reductase: AOC04_15960.
* 5,10-Methylenetetrahydrofolate => 5-Methyltetrahydrofolate. 5-Methyltetrahydrofolate + NAD+ <=> 5,10-Methylenetetrahydrofolate + NADH + H+ (R07168, EC 1.5.1.54). Catalysed by methylenetetrahydrofolate reductase (NADH): AOC04_21720.
* 5,10-Methenyltetrahydrofolate => Folinic acid. Folinic acid <=> 5,10-Methenyltetrahydrofolate + H2O (R02300, EC 2.1.2.10). Catalysed by glycine cleavage system T protein (aminomethyltransferase): gcvT, AOC04_19375.
* Folinic acid => 5,10-Methenyltetrahydrofolate. ATP + Folinic acid + H+ <=> ADP + Orthophosphate + 5,10-Methenyltetrahydrofolate (R02301, EC 6.3.3.2). Catalysed by 5-formyltetrahydrofolate cyclo-ligase: AOC04_19420.
* 5,10-Methenyltetrahydrofolate => Tetrahydrofolate. 5'-Phosphoribosylglycinamide + 5,10-Methenyltetrahydrofolate + H2O <=> 5'-Phosphoribosyl-N-formylglycinamide + Tetrahydrofolate (R04326, EC 2.1.2.2). Catalysed by phosphoribosylglycinamide formyltransferase 1: AOC04_02615.
* 10-Formyltetrahydrofolate => Tetrahydrofolate. 10-Formyltetrahydrofolate + H2O <=> Formate + Tetrahydrofolate (R00944, EC 3.5.1.10). Catalysed by formyltetrahydrofolate deformylase: AOC04_02885, AOC04_22085.
* 10-Formyltetrahydrofolate <=> Tetrahydrofolate. 10-Formyltetrahydrofolate + 5'-Phosphoribosylglycinamide <=> Tetrahydrofolate + 5'-Phosphoribosyl-N-formylglycinamide (R04325, EC 2.1.2.2). Catalysed by phosphoribosylglycinamide formyltransferase 1: AOC04_02615.
* 10-Formyltetrahydrofolate <=> Tetrahydrofolate. 10-Formyltetrahydrofolate + 1-(5'-Phosphoribosyl)-5-amino-4-imidazolecarboxamide <=> Tetrahydrofolate + 1-(5'-Phosphoribosyl)-5-formamido-4-imidazolecarboxamide (R04560, EC 2.1.2.3). Catalysed by phosphoribosylaminoimidazolecarboxamide formyltransferase / IMP cyclohydrolase: purH (AOC04_17695).
* Folate => Tetrahydrofolate. Tetrahydrofolate + 2 NAD+ <=> Folate + 2 NADH + 2 H+ (R00937, EC 1.5.1.3). Catalysed by dihydrofolate reductase: AOC04_21425.
* Folate => Tetrahydrofolate. Tetrahydrofolate + 2 NADP+ <=> Folate + 2 NADPH + 2 H+ (R00940, EC 1.5.1.3). Catalysed by dihydrofolate reductase: AOC04_21425.
* Folate <=> Dihydrofolate. Dihydrofolate + NAD+ <=> Folate + NADH + H+ (R02235, EC 1.5.1.3). Catalysed by dihydrofolate reductase: AOC04_21425.
* Folate <=> Dihydrofolate. Dihydrofolate + NADP+ <=> Folate + NADPH + H+ (R02236, EC 1.5.1.3). Catalysed by dihydrofolate reductase: AOC04_21425.

Other genes on the map
* AOC04_14825: glycine dehydrogenase [K00281; EC 1.4.4.2]
* AOC04_04470: dihydrolipoamide dehydrogenase [K00382; EC 1.8.1.4]
* AOC04_11820: dihydrolipoamide dehydrogenase [K00382; EC 1.8.1.4]
* AOC04_22970: dihydrolipoamide dehydrogenase [K00382; EC 1.8.1.4]
* AOC04_14820: glycine cleavage system protein H [K02437]
* AOC04_19370: glycine cleavage system protein H [K02437]

Modules complete in this genome
* Betaine biosynthesis, choline => betaine (M00555)
* Glycine cleavage system (M00621)
